Lysine degradation - Rhodospirillum rubrum ATCC 11170
KEGG pathway rru00310
Organism: Rhodospirillum rubrum ATCC 11170 (Prokaryotes > Bacteria > Alphaproteobacteria > Rhodospirillum)
The steps and any description are KEGG's general ones. This genome's genes are matched to them by orthology.
Class: Metabolism > Amino acid metabolism

## Reactions
- 5-Oxopentanoate <=> Glutarate. 5-Oxopentanoate + NAD+ + H2O <=> Glutarate + NADH + H+ (R02401, EC 1.2.1.20). Catalysed by succinate-semialdehyde dehydrogenase / glutarate-semialdehyde dehydrogenase: Rru_A0134, Rru_A0462.
- Glutarate => Glutaryl-CoA. Glutarate + Succinyl-CoA <=> Glutaryl-CoA + Succinate (R13035, EC 2.8.3.-). Catalysed by glutaryl-CoA transferase: Rru_A2006.
- Glutaryl-CoA => Crotonoyl-CoA. Glutaryl-CoA + Electron-transferring flavoprotein <=> Crotonoyl-CoA + Reduced electron-transferring flavoprotein + CO2 (R02488, EC 1.3.8.6). Catalysed by glutaryl-CoA dehydrogenase: Rru_A2005.
- Crotonoyl-CoA => (S)-3-Hydroxybutanoyl-CoA. (S)-3-Hydroxybutanoyl-CoA <=> Crotonoyl-CoA + H2O (R03026, EC 4.2.1.17). Catalysed by enoyl-CoA hydratase: Rru_A3801.
- Acetoacetyl-CoA => Acetyl-CoA. 2 Acetyl-CoA <=> CoA + Acetoacetyl-CoA (R00238, EC 2.3.1.9). Catalysed by acetyl-CoA C-acetyltransferase: Rru_A0274, Rru_A1380, Rru_A1469, Rru_A1946, Rru_A3387.
- L-2-Aminoadipate 6-semialdehyde <=> L-2-Aminoadipate (R13037). Catalysed by L-aminoadipate-semialdehyde dehydrogenase: Rru_A0285.
- [Dihydrolipoyllysine-residue succinyltransferase] S-glutaryldihydrolipoyllysine => Glutaryl-CoA. Glutaryl-CoA + Enzyme N6-(dihydrolipoyl)lysine <=> CoA + [Dihydrolipoyllysine-residue succinyltransferase] S-glutaryldihydrolipoyllysine (R02571, EC 2.3.1.61). Catalysed by 2-oxoglutarate dehydrogenase E2 component (dihydrolipoamide succinyltransferase): Rru_A1214.
- Enzyme N6-(dihydrolipoyl)lysine => Enzyme N6-(lipoyl)lysine. Enzyme N6-(dihydrolipoyl)lysine + NAD+ <=> Enzyme N6-(lipoyl)lysine + NADH + H+ (R07618, EC 1.8.1.4). Catalysed by dihydrolipoyl dehydrogenase: Rru_A1215, Rru_A1878.
- L-Lysine <=> (3S)-3,6-Diaminohexanoate (R00461, EC 5.4.3.2). Catalysed by lysine 2,3-aminomutase: Rru_A0224.
- Acetoacetate + Butanoyl-CoA => Acetoacetyl-CoA. Butanoyl-CoA + Acetoacetate <=> Butanoic acid + Acetoacetyl-CoA (R01365, EC 2.8.3.9). Catalysed by acetate CoA/acetoacetate CoA-transferase alpha subunit: Rru_A1383, Rru_A1472; acetate CoA/acetoacetate CoA-transferase beta subunit: Rru_A1382, Rru_A1471.
- D-Lysine <=> 6-Amino-2-oxohexanoate. D-Lysine + 2-Oxo acid <=> 6-Amino-2-oxohexanoate + D-Amino acid (R02851, EC 2.6.1.21). Catalysed by D-alanine transaminase: Rru_A1682.
